Organism: Mangrovibacter plantisponsor. Proteins placed by automatic annotation (unreviewed entries).

Sub-pathway: UDP-4-deoxy-4-formamido-beta-L-arabinose from UDP-alpha-D-glucuronate
Step 1 of 3: UDP-4-amino-4-deoxy-L-arabinose formyltransferase (EC 2.1.2.13); UDP-glucuronic acid oxidase (UDP-4-keto-hexauronic acid decarboxylating) (EC 1.1.1.305). Genes: arnA (DES37_11741, A0A317PQH3)
  UDP-4-amino-4-deoxy-beta-L-arabinose + (6R)-10-formyltetrahydrofolate = UDP-4-deoxy-4-formamido-beta-L-arabinose + (6S)-5,6,7,8-tetrahydrofolate + H(+) [RHEA:24706]
  UDP-alpha-D-glucuronate + NAD(+) = UDP-beta-L-threo-pentopyranos-4-ulose + CO2 + NADH [RHEA:24702]
Step 2 of 3: UDP-4-amino-4-deoxy-L-arabinose aminotransferase (EC 2.6.1.87). Genes: arnB (DES37_11743, A0A317PPR0)
  UDP-4-amino-4-deoxy-beta-L-arabinose + 2-oxoglutarate = UDP-beta-L-threo-pentopyranos-4-ulose + L-glutamate [RHEA:24710]

Pathway: UDP-4-deoxy-4-formamido-beta-L-arabinose biosynthesis (nucleotide-sugar biosynthesis) in Mangrovibacter plantisponsor.
